ORGLA01G0295600 targets
Oryza glaberrima, PlantRegMap

Genes with the motif in their promoter (1195):
ORGLA11G0061900, EPlOGLG00000003251, EPlOGLG00000008551, ORGLA02G0078600, EPlOGLG00000037115, ORGLA09G0134900, EPlOGLG00000008886, ORGLA06G0212200, EPlOGLG00000033055, EPlOGLG00000017950, EPlOGLG00000004269, ORGLA12G0175700, EPlOGLG00000027343, ORGLA01G0383700, ORGLA02G0046500, EPlOGLG00000004025, EPlOGLG00000039712, EPlOGLG00000015423, EPlOGLG00000003934, ORGLA07G0149400, ORGLA11G0034000, EPlOGLG00000003688, EPlOGLG00000007747, EPlOGLG00000019749, EPlOGLG00000022534,
EPlOGLG00000029542, EPlOGLG00000019670, ORGLA02G0002000, ORGLA06G0194000, ORGLA04G0028200, EPlOGLG00000029137, ORGLA08G0009700, ORGLA03G0186400, EPlOGLG00000040087, EPlOGLG00000000713, EPlOGLG00000025161, ORGLA01G0224700, ORGLA09G0076200, EPlOGLG00000035284, EPlOGLG00000007351, EPlOGLG00000003598, ORGLA07G0202100, EPlOGLG00000000715, ORGLA02G0255600, EPlOGLG00000002455, EPlOGLG00000029264, ORGLA05G0007100, EPlOGLG00000004069, ORGLA04G0048700, ORGLA02G0303100,
EPlOGLG00000026348, EPlOGLG00000006697, ORGLA04G0003500, EPlOGLG00000029979, EPlOGLG00000026690, ORGLA05G0041600, ORGLA12G0053200, ORGLA06G0035000, EPlOGLG00000017128, ORGLA08G0042600, EPlOGLG00000008848, ORGLA01G0080700, ORGLA04G0078700, EPlOGLG00000010629, EPlOGLG00000016226, EPlOGLG00000028230, ORGLA08G0095900, EPlOGLG00000034962, EPlOGLG00000009020, ORGLA01G0009400, ORGLA10G0063200, ORGLA02G0273200, EPlOGLG00000018353, EPlOGLG00000021822, EPlOGLG00000009325,
ORGLA08G0147700, ORGLA10G0168500, EPlOGLG00000033626, EPlOGLG00000009944, EPlOGLG00000028406, ORGLA03G0030700, EPlOGLG00000029631, EPlOGLG00000018141, EPlOGLG00000030703, ORGLA01G0090800, EPlOGLG00000014471, EPlOGLG00000000739, EPlOGLG00000004630, EPlOGLG00000007321, EPlOGLG00000003654, ORGLA01G0217700, EPlOGLG00000038407, EPlOGLG00000016465, EPlOGLG00000009302, ORGLA11G0081000, EPlOGLG00000000716, ORGLA12G0105300, EPlOGLG00000033958, ORGLA06G0074000, EPlOGLG00000037870,
EPlOGLG00000001611, EPlOGLG00000018619, EPlOGLG00000016304, ORGLA03G0382000, ORGLA11G0150700, EPlOGLG00000014334, EPlOGLG00000027816, EPlOGLG00000001924, EPlOGLG00000002794, EPlOGLG00000009599, EPlOGLG00000009303, ORGLA04G0199400, ORGLA01G0018600, EPlOGLG00000002563, ORGLA03G0250600, EPlOGLG00000015820, ORGLA04G0189200, EPlOGLG00000006728, ORGLA01G0082400, EPlOGLG00000004691, EPlOGLG00000003978, EPlOGLG00000002621, EPlOGLG00000011266, EPlOGLG00000031671, EPlOGLG00000006883,
ORGLA12G0098700, EPlOGLG00000012829, EPlOGLG00000037235, EPlOGLG00000003765, EPlOGLG00000008543, ORGLA03G0226800, EPlOGLG00000019956, EPlOGLG00000003811, ORGLA02G0142700, EPlOGLG00000030340, EPlOGLG00000016694, EPlOGLG00000018450, ORGLA08G0029900, ORGLA09G0152700, ORGLA05G0114500, EPlOGLG00000033089, EPlOGLG00000031468, ORGLA11G0002300, EPlOGLG00000039871, EPlOGLG00000003595, ORGLA03G0158500, EPlOGLG00000003430, ORGLA05G0025000, ORGLA06G0144600, EPlOGLG00000016925,
EPlOGLG00000002469, ORGLA03G0188200, ORGLA02G0170400, EPlOGLG00000017015, ORGLA07G0228000, EPlOGLG00000011847, EPlOGLG00000006232, EPlOGLG00000010688, EPlOGLG00000017557, ORGLA09G0128200, ORGLA11G0101300, EPlOGLG00000039301, ORGLA10G0001000, EPlOGLG00000036983, ORGLA12G0139400, ORGLA03G0312200, EPlOGLG00000011921, EPlOGLG00000014762, EPlOGLG00000015350, ORGLA01G0278300, ORGLA02G0028300, ORGLA04G0016600, ORGLA10G0122900, ORGLA02G0241600, ORGLA01G0380100,
EPlOGLG00000009716, ORGLA01G0373100, EPlOGLG00000024536, EPlOGLG00000026688, EPlOGLG00000025464, EPlOGLG00000003759, ORGLA06G0047600, ORGLA02G0007400, ORGLA08G0072100, EPlOGLG00000019567, EPlOGLG00000024677, EPlOGLG00000011163, EPlOGLG00000004700, EPlOGLG00000016778, EPlOGLG00000029881, EPlOGLG00000040906, ORGLA06G0191900, EPlOGLG00000015052, EPlOGLG00000004866, ORGLA06G0202400, EPlOGLG00000013573, ORGLA12G0024000, ORGLA04G0059200, ORGLA07G0162500, EPlOGLG00000035748,
ORGLA05G0247200, ORGLA03G0159800, EPlOGLG00000028728, EPlOGLG00000030434, ORGLA06G0239800, ORGLA04G0019200, ORGLA05G0042600, EPlOGLG00000002022, EPlOGLG00000028463, EPlOGLG00000011697, ORGLA02G0101500, EPlOGLG00000011360, ORGLA06G0136200, EPlOGLG00000033322, ORGLA01G0025500, ORGLA07G0146000, ORGLA09G0058300, ORGLA08G0217900, ORGLA12G0111700, ORGLA07G0086800, ORGLA03G0185600, ORGLA12G0195900, EPlOGLG00000019009, EPlOGLG00000017472, EPlOGLG00000026266,
ORGLA02G0283300, ORGLA11G0198500, ORGLA06G0084100, ORGLA03G0341300, EPlOGLG00000016609, EPlOGLG00000027299, EPlOGLG00000014263, EPlOGLG00000018049, ORGLA03G0074700, EPlOGLG00000025819, EPlOGLG00000004068, EPlOGLG00000030416, EPlOGLG00000032397, EPlOGLG00000003827, EPlOGLG00000024711, ORGLA11G0096800, EPlOGLG00000003692, ORGLA04G0082000, ORGLA10G0137100, EPlOGLG00000030772, EPlOGLG00000027173, EPlOGLG00000024778, EPlOGLG00000007447, ORGLA01G0364600, EPlOGLG00000003643,
ORGLA05G0009100, ORGLA03G0030500, EPlOGLG00000003775, EPlOGLG00000012953, EPlOGLG00000033563, ORGLA08G0033900, EPlOGLG00000006752, EPlOGLG00000014195, EPlOGLG00000009294, ORGLA06G0269400, EPlOGLG00000032817, ORGLA01G0050400, EPlOGLG00000016459, EPlOGLG00000017032, EPlOGLG00000017882, EPlOGLG00000027100, ORGLA11G0151100, EPlOGLG00000003170, EPlOGLG00000009809, EPlOGLG00000024132, EPlOGLG00000003968, EPlOGLG00000009810, EPlOGLG00000002431, EPlOGLG00000030730, EPlOGLG00000031139,
ORGLA10G0119700, ORGLA07G0111900, EPlOGLG00000007567, ORGLA08G0205900, EPlOGLG00000005398, ORGLA08G0190200, ORGLA11G0133300, EPlOGLG00000012302, ORGLA09G0144300, ORGLA08G0115300, ORGLA02G0025800, ORGLA06G0144800, ORGLA01G0240400, EPlOGLG00000003656, EPlOGLG00000013163, EPlOGLG00000016230, EPlOGLG00000032384, EPlOGLG00000006239, ORGLA08G0115800, EPlOGLG00000004446, EPlOGLG00000024896, EPlOGLG00000027628, EPlOGLG00000012818, ORGLA07G0267000, ORGLA03G0285500,
EPlOGLG00000031887, ORGLA11G0049500, EPlOGLG00000027110, EPlOGLG00000023286, ORGLA05G0237500, ORGLA10G0132100, EPlOGLG00000016555, EPlOGLG00000017912, ORGLA03G0286300, EPlOGLG00000000862, EPlOGLG00000000194, EPlOGLG00000013139, ORGLA04G0241800, ORGLA03G0093100, EPlOGLG00000005066, ORGLA08G0008500, ORGLA03G0368400, ORGLA02G0303500, EPlOGLG00000022576, EPlOGLG00000008280, EPlOGLG00000020443, EPlOGLG00000011371, ORGLA05G0058200, EPlOGLG00000014020, ORGLA11G0177300,
ORGLA04G0019500, EPlOGLG00000028327, EPlOGLG00000025786, EPlOGLG00000000724, ORGLA12G0184800, ORGLA10G0044200, EPlOGLG00000038883, ORGLA05G0079800, ORGLA06G0108800, EPlOGLG00000027176, EPlOGLG00000005725, ORGLA01G0088000, EPlOGLG00000026303, ORGLA11G0123400, ORGLA10G0108800, EPlOGLG00000003622, EPlOGLG00000022040, ORGLA01G0020900, ORGLA07G0217900, EPlOGLG00000010951, EPlOGLG00000006485, EPlOGLG00000003675, ORGLA10G0000600, ORGLA12G0136400, ORGLA04G0006100,
EPlOGLG00000037361, ORGLA01G0026800, EPlOGLG00000017171, EPlOGLG00000033206, EPlOGLG00000025628, EPlOGLG00000040381, EPlOGLG00000018386, ORGLA02G0092300, EPlOGLG00000027806, ORGLA05G0114700, ORGLA02G0006500, ORGLA01G0171100, EPlOGLG00000028816, EPlOGLG00000030642, EPlOGLG00000032894, ORGLA05G0078900, ORGLA09G0112600, ORGLA03G0005100, EPlOGLG00000017576, ORGLA09G0026400, EPlOGLG00000003404, EPlOGLG00000003962, EPlOGLG00000040543, EPlOGLG00000030004, EPlOGLG00000013228,
ORGLA03G0081400, ORGLA05G0125000, ORGLA01G0316000, EPlOGLG00000032996, ORGLA08G0209300, EPlOGLG00000002473, EPlOGLG00000023678, ORGLA03G0317400, EPlOGLG00000017190, EPlOGLG00000017799, ORGLA09G0001000, ORGLA02G0054000, EPlOGLG00000004154, ORGLA02G0040600, ORGLA01G0373200, ORGLA04G0019600, EPlOGLG00000003807, EPlOGLG00000027394, ORGLA10G0095700, EPlOGLG00000008972, ORGLA12G0143100, EPlOGLG00000004651, EPlOGLG00000003862, ORGLA01G0189400, EPlOGLG00000019854,
EPlOGLG00000004540, ORGLA02G0216200, EPlOGLG00000016621, EPlOGLG00000006315, EPlOGLG00000010788, EPlOGLG00000010227, EPlOGLG00000021918, ORGLA11G0098900, ORGLA03G0111800, EPlOGLG00000025042, ORGLA01G0127200, ORGLA07G0042900, EPlOGLG00000040591, EPlOGLG00000004125, ORGLA10G0018600, EPlOGLG00000019571, ORGLA01G0134600, ORGLA04G0240100, EPlOGLG00000018067, ORGLA12G0172800, EPlOGLG00000039442, EPlOGLG00000020166, EPlOGLG00000013121, EPlOGLG00000015614, ORGLA09G0180000,
ORGLA05G0125500, ORGLA12G0043800, EPlOGLG00000014998, EPlOGLG00000011319, ORGLA05G0062900, EPlOGLG00000025003, EPlOGLG00000018940, EPlOGLG00000038501, ORGLA11G0170800, ORGLA01G0009500, ORGLA11G0071100, ORGLA12G0002600, ORGLA11G0079800, EPlOGLG00000026995, EPlOGLG00000016829, EPlOGLG00000017722, EPlOGLG00000003895, EPlOGLG00000011644, EPlOGLG00000008887, ORGLA11G0090900, ORGLA07G0094000, ORGLA02G0089500, ORGLA05G0059200, ORGLA09G0054500, ORGLA11G0218900,
EPlOGLG00000005588, EPlOGLG00000016757, ORGLA09G0126000, ORGLA05G0094500, EPlOGLG00000020030, EPlOGLG00000000732, EPlOGLG00000027193, ORGLA11G0065500, EPlOGLG00000040481, EPlOGLG00000009589, EPlOGLG00000037086, ORGLA02G0052800, ORGLA01G0265200, ORGLA02G0174800, ORGLA10G0153900, EPlOGLG00000000441, EPlOGLG00000010973, ORGLA10G0017500, EPlOGLG00000015781, EPlOGLG00000034377, EPlOGLG00000024508, ORGLA01G0264700, EPlOGLG00000021753, EPlOGLG00000012422, EPlOGLG00000003956,
ORGLA03G0329900, EPlOGLG00000034745, ORGLA06G0047700, EPlOGLG00000019645, ORGLA01G0063000, EPlOGLG00000003699, EPlOGLG00000027692, EPlOGLG00000027131, ORGLA02G0273100, EPlOGLG00000035496, EPlOGLG00000008763, EPlOGLG00000008814, EPlOGLG00000003926, EPlOGLG00000040949, EPlOGLG00000006713, EPlOGLG00000030043, ORGLA11G0098100, ORGLA09G0031700, EPlOGLG00000035487, EPlOGLG00000018124, EPlOGLG00000003806, ORGLA07G0247400, EPlOGLG00000005732, ORGLA08G0189300, EPlOGLG00000006947,
EPlOGLG00000017427, EPlOGLG00000021277, ORGLA06G0105100, EPlOGLG00000003841, EPlOGLG00000006015, EPlOGLG00000040977, ORGLA05G0123500, EPlOGLG00000040687, ORGLA05G0046700, ORGLA12G0118900, EPlOGLG00000038641, ORGLA02G0332500, ORGLA03G0073700, EPlOGLG00000009383, EPlOGLG00000010917, EPlOGLG00000005982, EPlOGLG00000006391, EPlOGLG00000040096, ORGLA02G0111800, ORGLA05G0121200, EPlOGLG00000006611, EPlOGLG00000006113, ORGLA02G0074500, EPlOGLG00000026366, EPlOGLG00000029736,
ORGLA03G0195800, EPlOGLG00000003754, ORGLA10G0070300, EPlOGLG00000029501, ORGLA11G0057100, ORGLA07G0127200, EPlOGLG00000001167, EPlOGLG00000039677, ORGLA02G0297300, ORGLA08G0010300, ORGLA07G0017800, EPlOGLG00000012946, EPlOGLG00000011632, ORGLA08G0198000, EPlOGLG00000030001, ORGLA12G0186400, EPlOGLG00000002305, EPlOGLG00000026486, EPlOGLG00000018074, EPlOGLG00000033506, ORGLA05G0167400, EPlOGLG00000035167, ORGLA03G0000900, ORGLA03G0018700, ORGLA01G0122400,
EPlOGLG00000025245, ORGLA01G0336400, ORGLA06G0246400, EPlOGLG00000015594, EPlOGLG00000036862, EPlOGLG00000016490, EPlOGLG00000015183, ORGLA12G0197900, ORGLA06G0213400, ORGLA11G0146200, ORGLA08G0227800, ORGLA01G0386500, ORGLA07G0145800, EPlOGLG00000014372, EPlOGLG00000008088, ORGLA01G0156000, EPlOGLG00000030548, ORGLA11G0100400, EPlOGLG00000040665, EPlOGLG00000000155, ORGLA07G0163600, EPlOGLG00000011387, ORGLA08G0094200, ORGLA05G0204200, EPlOGLG00000024733,
EPlOGLG00000039336, ORGLA03G0341700, ORGLA11G0162600, ORGLA05G0027200, EPlOGLG00000011975, EPlOGLG00000024692, EPlOGLG00000039845, EPlOGLG00000023175, EPlOGLG00000039466, EPlOGLG00000004078, ORGLA04G0141000, EPlOGLG00000032971, ORGLA08G0220800, EPlOGLG00000007229, ORGLA02G0355700, EPlOGLG00000013749, ORGLA11G0062800, EPlOGLG00000011171, EPlOGLG00000033139, EPlOGLG00000032088, ORGLA05G0142400, ORGLA02G0150200, ORGLA07G0124600, ORGLA04G0030800, ORGLA03G0213200,
ORGLA08G0221800, ORGLA03G0248500, EPlOGLG00000004748, ORGLA04G0072500, ORGLA09G0088400, EPlOGLG00000003901, ORGLA05G0144500, EPlOGLG00000031922, ORGLA06G0018200, ORGLA11G0138200, EPlOGLG00000038458, EPlOGLG00000025327, ORGLA10G0150100, ORGLA09G0080200, ORGLA03G0351300, EPlOGLG00000029543, EPlOGLG00000032383, EPlOGLG00000004397, EPlOGLG00000027158, ORGLA10G0116200, ORGLA12G0067200, EPlOGLG00000014877, EPlOGLG00000009464, EPlOGLG00000033105, ORGLA09G0062600,
EPlOGLG00000005234, ORGLA11G0172600, EPlOGLG00000018807, ORGLA12G0138500, EPlOGLG00000033996, ORGLA10G0011400, EPlOGLG00000007196, EPlOGLG00000029204, ORGLA08G0098200, EPlOGLG00000040339, EPlOGLG00000007441, ORGLA11G0069800, ORGLA10G0000300, ORGLA03G0013100, ORGLA08G0228400, EPlOGLG00000016493, ORGLA06G0153000, EPlOGLG00000004001, EPlOGLG00000037400, EPlOGLG00000013131, ORGLA02G0125400, EPlOGLG00000014268, EPlOGLG00000008950, EPlOGLG00000003945, ORGLA09G0134800,
EPlOGLG00000003993, ORGLA01G0398100, EPlOGLG00000001748, EPlOGLG00000008997, EPlOGLG00000005361, EPlOGLG00000024942, EPlOGLG00000006277, EPlOGLG00000017163, EPlOGLG00000000745, EPlOGLG00000014422, ORGLA01G0331000, ORGLA02G0029400, EPlOGLG00000004099, EPlOGLG00000007979, ORGLA12G0200400, ORGLA06G0148800, ORGLA02G0013000, ORGLA08G0129100, EPlOGLG00000014303, EPlOGLG00000025488, EPlOGLG00000016761, EPlOGLG00000003919, EPlOGLG00000027835, EPlOGLG00000037481, EPlOGLG00000028468,
EPlOGLG00000003874, EPlOGLG00000011212, EPlOGLG00000017206, EPlOGLG00000007530, EPlOGLG00000025710, ORGLA06G0127100, EPlOGLG00000027880, EPlOGLG00000037118, ORGLA01G0151600, ORGLA10G0147000, ORGLA01G0016300, EPlOGLG00000038084, EPlOGLG00000040358, EPlOGLG00000030872, ORGLA06G0019100, EPlOGLG00000030619, EPlOGLG00000011615, ORGLA01G0342700, EPlOGLG00000033311, ORGLA08G0009600, ORGLA07G0143300, EPlOGLG00000003694, EPlOGLG00000008660, EPlOGLG00000025711, EPlOGLG00000029138,
EPlOGLG00000012055, EPlOGLG00000014388, EPlOGLG00000004402, EPlOGLG00000036136, EPlOGLG00000038483, ORGLA09G0066000, ORGLA04G0189900, ORGLA12G0200500, ORGLA07G0017400, ORGLA06G0194500, EPlOGLG00000000754, EPlOGLG00000017276, EPlOGLG00000009396, EPlOGLG00000006938, EPlOGLG00000009822, EPlOGLG00000015625, ORGLA06G0192400, EPlOGLG00000004051, EPlOGLG00000014258, EPlOGLG00000039188, EPlOGLG00000016182, EPlOGLG00000032094, EPlOGLG00000007212, EPlOGLG00000000714, EPlOGLG00000026665,
EPlOGLG00000034211, ORGLA07G0151000, EPlOGLG00000002018, ORGLA11G0191600, EPlOGLG00000035136, EPlOGLG00000002852, EPlOGLG00000003634, EPlOGLG00000016128, EPlOGLG00000015156, EPlOGLG00000013925, ORGLA02G0285900, EPlOGLG00000023151, ORGLA09G0049800, ORGLA02G0188300, ORGLA05G0236600, EPlOGLG00000023494, EPlOGLG00000012767, ORGLA10G0143300, ORGLA08G0198500, EPlOGLG00000003799, ORGLA05G0082700, ORGLA06G0249100, ORGLA05G0054100, EPlOGLG00000027479, ORGLA06G0232000,
ORGLA02G0046300, ORGLA04G0142800, EPlOGLG00000040614, EPlOGLG00000005492, EPlOGLG00000034133, EPlOGLG00000015082, EPlOGLG00000002646, EPlOGLG00000006061, EPlOGLG00000003684, EPlOGLG00000021847, ORGLA05G0017500, ORGLA07G0008700, EPlOGLG00000003730, EPlOGLG00000005895, ORGLA10G0114300, ORGLA01G0158700, ORGLA02G0168700, ORGLA03G0399600, EPlOGLG00000000751, ORGLA05G0097900, ORGLA04G0210800, ORGLA07G0037900, ORGLA07G0119600, EPlOGLG00000000949, EPlOGLG00000013270,
ORGLA12G0116300, ORGLA11G0125000, EPlOGLG00000002261, EPlOGLG00000013095, EPlOGLG00000012834, EPlOGLG00000003931, EPlOGLG00000036534, ORGLA12G0040700, EPlOGLG00000035654, EPlOGLG00000023333, ORGLA02G0100300, ORGLA08G0063600, ORGLA01G0226800, ORGLA03G0273500, EPlOGLG00000019620, ORGLA02G0032400, ORGLA01G0063300, ORGLA02G0239100, ORGLA11G0029500, ORGLA06G0097000, EPlOGLG00000034319, ORGLA09G0182200, EPlOGLG00000003706, EPlOGLG00000024855, EPlOGLG00000037784,
EPlOGLG00000023708, ORGLA06G0073700, ORGLA02G0345600, EPlOGLG00000016583, ORGLA01G0104500, ORGLA03G0233200, ORGLA02G0244500, EPlOGLG00000031359, ORGLA11G0219600, EPlOGLG00000003920, ORGLA06G0292200, ORGLA02G0193900, EPlOGLG00000011233, EPlOGLG00000014004, ORGLA06G0044400, EPlOGLG00000022806, EPlOGLG00000002833, ORGLA01G0188000, EPlOGLG00000039415, ORGLA06G0301600, EPlOGLG00000013616, EPlOGLG00000038518, EPlOGLG00000004100, ORGLA11G0017800, ORGLA06G0181500,
EPlOGLG00000024555, ORGLA05G0122900, EPlOGLG00000003679, ORGLA08G0184100, EPlOGLG00000003794, EPlOGLG00000040863, ORGLA08G0230600, EPlOGLG00000006288, EPlOGLG00000028853, EPlOGLG00000026081, ORGLA04G0124700, ORGLA02G0083600, EPlOGLG00000029237, ORGLA05G0071000, EPlOGLG00000009398, EPlOGLG00000039345, EPlOGLG00000019100, EPlOGLG00000027311, EPlOGLG00000035278, EPlOGLG00000019371, ORGLA08G0028900, EPlOGLG00000028774, EPlOGLG00000041056, EPlOGLG00000002682, EPlOGLG00000003517,
EPlOGLG00000025211, EPlOGLG00000027371, ORGLA09G0090300, ORGLA02G0037800, ORGLA11G0159700, ORGLA07G0258900, ORGLA08G0049400, ORGLA08G0131600, EPlOGLG00000009983, EPlOGLG00000015585, ORGLA11G0156700, ORGLA02G0000800, EPlOGLG00000006564, ORGLA01G0189000, ORGLA02G0030000, EPlOGLG00000012969, EPlOGLG00000032360, ORGLA08G0073300, EPlOGLG00000005858, ORGLA12G0026800, ORGLA03G0299400, EPlOGLG00000001021, EPlOGLG00000037099, EPlOGLG00000009992, EPlOGLG00000008183,
EPlOGLG00000003867, EPlOGLG00000011249, ORGLA05G0170900, EPlOGLG00000016041, ORGLA03G0274800, EPlOGLG00000008771, EPlOGLG00000014821, EPlOGLG00000002698, ORGLA04G0036000, ORGLA07G0265800, EPlOGLG00000003682, ORGLA07G0107900, EPlOGLG00000023230, EPlOGLG00000040413, ORGLA01G0287900, ORGLA02G0015700, ORGLA08G0014100, EPlOGLG00000029554, ORGLA11G0219700, ORGLA01G0329300, rpl22, ORGLA06G0121000, EPlOGLG00000027092, EPlOGLG00000031111, ORGLA03G0205100,
EPlOGLG00000028730, EPlOGLG00000036551, ORGLA05G0196300, EPlOGLG00000016594, ORGLA07G0047400, EPlOGLG00000031412, EPlOGLG00000016345, ORGLA06G0048000, EPlOGLG00000003501, EPlOGLG00000025103, ORGLA11G0188500, ORGLA02G0177500, EPlOGLG00000003853, EPlOGLG00000003776, EPlOGLG00000025808, EPlOGLG00000035305, EPlOGLG00000012696, ORGLA07G0003100, EPlOGLG00000013639, EPlOGLG00000032891, ORGLA05G0176000, ORGLA09G0083900, EPlOGLG00000005992, EPlOGLG00000003797, EPlOGLG00000023498,
EPlOGLG00000027658, EPlOGLG00000018317, ORGLA12G0004500, EPlOGLG00000027166, EPlOGLG00000018434, EPlOGLG00000009133, ORGLA10G0098000, ORGLA07G0247300, EPlOGLG00000008812, EPlOGLG00000003712, EPlOGLG00000027156, ORGLA12G0175000, EPlOGLG00000003787, EPlOGLG00000015640, ORGLA06G0026000, ORGLA08G0023500, ORGLA02G0298500, ORGLA05G0124400, EPlOGLG00000004890, ORGLA01G0205100, EPlOGLG00000038381, ORGLA05G0205600, ORGLA04G0002400, EPlOGLG00000004533, EPlOGLG00000028766,
ORGLA03G0385800, ORGLA12G0073000, EPlOGLG00000027542, ORGLA04G0091700, EPlOGLG00000012099, ORGLA08G0046400, ORGLA12G0057100, ORGLA02G0229700, ORGLA06G0212300, EPlOGLG00000011231, EPlOGLG00000021815, EPlOGLG00000007132, ORGLA11G0222900, ORGLA06G0023900, ORGLA01G0077500, EPlOGLG00000003918, EPlOGLG00000025638, ORGLA03G0312100, EPlOGLG00000032385, ORGLA05G0084700, ORGLA03G0317300, ORGLA03G0282600, EPlOGLG00000033896, EPlOGLG00000026715, ORGLA11G0087000,
EPlOGLG00000019704, ORGLA08G0226700, EPlOGLG00000020037, ORGLA07G0118100, ORGLA01G0308000, EPlOGLG00000010220, EPlOGLG00000018344, EPlOGLG00000016869, EPlOGLG00000021814, EPlOGLG00000003922, EPlOGLG00000005144, EPlOGLG00000029022, EPlOGLG00000016349, ORGLA04G0168200, ORGLA11G0046200, EPlOGLG00000005388, EPlOGLG00000028712, EPlOGLG00000037510, ORGLA05G0026300, EPlOGLG00000020722, ORGLA11G0188100, ORGLA07G0023800, EPlOGLG00000005680, EPlOGLG00000039058, EPlOGLG00000030399,
ORGLA03G0346000, ORGLA01G0272900, EPlOGLG00000015240, ORGLA12G0051400, EPlOGLG00000017429, ORGLA11G0082200, EPlOGLG00000008686, ORGLA02G0051100, ORGLA02G0331300, EPlOGLG00000021860, ORGLA06G0022700, EPlOGLG00000027345, EPlOGLG00000007749, ORGLA04G0183100, ORGLA11G0074400, EPlOGLG00000000747, ORGLA02G0062800, EPlOGLG00000008552, ORGLA11G0175700, EPlOGLG00000040933, ORGLA12G0168000, ORGLA03G0381400, EPlOGLG00000001081, EPlOGLG00000007995, EPlOGLG00000000722,
EPlOGLG00000022577, ORGLA08G0092200, EPlOGLG00000037914, ORGLA03G0291200, ORGLA08G0184200, EPlOGLG00000012369, EPlOGLG00000001103, EPlOGLG00000008851, ORGLA02G0167600, ORGLA07G0027800, EPlOGLG00000028681, EPlOGLG00000019410, EPlOGLG00000040001, EPlOGLG00000018056, ORGLA05G0224100, EPlOGLG00000026479, EPlOGLG00000027383, EPlOGLG00000012470, ORGLA04G0028400, EPlOGLG00000016752, EPlOGLG00000011924, EPlOGLG00000008630, ORGLA01G0364100, EPlOGLG00000030116, ORGLA02G0189400,
EPlOGLG00000021489, EPlOGLG00000039262, ORGLA03G0120600, EPlOGLG00000027406, EPlOGLG00000005783, ORGLA02G0057500, ORGLA02G0161100, EPlOGLG00000016680, EPlOGLG00000037387, EPlOGLG00000007002, EPlOGLG00000016291, ORGLA08G0128700, EPlOGLG00000003743, EPlOGLG00000010584, EPlOGLG00000016410, EPlOGLG00000006010, ORGLA05G0139300, EPlOGLG00000004529, EPlOGLG00000001356, EPlOGLG00000002419, ORGLA11G0163100, EPlOGLG00000020097, EPlOGLG00000012397, EPlOGLG00000017220, ORGLA06G0098400,
EPlOGLG00000001121, ORGLA05G0009400, EPlOGLG00000013143, EPlOGLG00000010138, EPlOGLG00000009855, ORGLA06G0133500, ORGLA01G0115800, EPlOGLG00000002374, ORGLA05G0008300, EPlOGLG00000010492, EPlOGLG00000011102, EPlOGLG00000005253, ORGLA11G0049400, EPlOGLG00000020256, ORGLA05G0239000, EPlOGLG00000015512, EPlOGLG00000027392, EPlOGLG00000003784, EPlOGLG00000000728, EPlOGLG00000028734, EPlOGLG00000003899, EPlOGLG00000027103, EPlOGLG00000015409, ORGLA11G0140900, EPlOGLG00000017671,
ORGLA09G0060000, EPlOGLG00000019164, EPlOGLG00000017960, ORGLA11G0074100, EPlOGLG00000014914, EPlOGLG00000030135, EPlOGLG00000014595, EPlOGLG00000014214, ORGLA12G0173300, ORGLA03G0364600, EPlOGLG00000013973, ORGLA03G0318400, ORGLA11G0151900, ORGLA03G0150200, ORGLA02G0041200, ORGLA07G0216100, ORGLA03G0060200, EPlOGLG00000020197, ORGLA10G0130800, EPlOGLG00000023147, ORGLA08G0146500, ORGLA08G0196200, EPlOGLG00000016020, ORGLA12G0033900, EPlOGLG00000017999,
EPlOGLG00000027681, ORGLA01G0404200, ORGLA12G0115500, EPlOGLG00000039570, EPlOGLG00000026009, EPlOGLG00000016597, EPlOGLG00000012613, EPlOGLG00000027430, EPlOGLG00000015796, ORGLA12G0135400, EPlOGLG00000002127, ORGLA12G0036100, ORGLA05G0000600, EPlOGLG00000000706, ORGLA02G0086700, ORGLA06G0019000, ORGLA02G0245900, EPlOGLG00000005439, EPlOGLG00000030778, EPlOGLG00000003616, EPlOGLG00000037871, EPlOGLG00000022821, EPlOGLG00000028946, EPlOGLG00000019229, EPlOGLG00000012864,
EPlOGLG00000039862, EPlOGLG00000018284, ORGLA09G0101000, EPlOGLG00000016219, EPlOGLG00000040283, ORGLA02G0192000, ORGLA09G0082300, EPlOGLG00000024098, EPlOGLG00000028982, EPlOGLG00000019053, EPlOGLG00000016043, EPlOGLG00000003642, EPlOGLG00000027128, ORGLA07G0241600, EPlOGLG00000031557, ORGLA01G0168400, ORGLA04G0145300, EPlOGLG00000027780, EPlOGLG00000034363, EPlOGLG00000016808, ORGLA03G0037500, EPlOGLG00000037432, ORGLA10G0149000, EPlOGLG00000002853, EPlOGLG00000040625,
ORGLA05G0114400, ORGLA06G0248000, EPlOGLG00000019663, ORGLA11G0215700, EPlOGLG00000006812, ORGLA08G0022100, ORGLA09G0018400, EPlOGLG00000008459, EPlOGLG00000004614, ORGLA03G0209400, EPlOGLG00000021921, ORGLA05G0199700, ORGLA07G0222300, EPlOGLG00000007060, ORGLA11G0167200, EPlOGLG00000010520, EPlOGLG00000037683, EPlOGLG00000019712, ORGLA09G0164600, EPlOGLG00000032893
